MapMan bin: Protein biosynthesis > translation elongation > eEF2 mRNA-translocation factor activity > regulatory eEF2 diphthamide-modification
Species: Solanum tuberosum
Database: MapMan bin assignment (PLAZA 5.0)
Identifier: 17.5.2.2
Parent bin: Protein biosynthesis > translation elongation > eEF2 mRNA-translocation factor activity
Child terms with annotated genes: Protein biosynthesis > translation elongation > eEF2 mRNA-translocation factor activity > regulatory eEF2 diphthamide-modification > diphthamide biosynthesis protein (DPH1) (1); Protein biosynthesis > translation elongation > eEF2 mRNA-translocation factor activity > regulatory eEF2 diphthamide-modification > diphthamide biosynthesis protein (DPH2) (1); Protein biosynthesis > translation elongation > eEF2 mRNA-translocation factor activity > regulatory eEF2 diphthamide-modification > diphthamide biosynthesis chaperone (DPH3) (2); Protein biosynthesis > translation elongation > eEF2 mRNA-translocation factor activity > regulatory eEF2 diphthamide-modification > diphthamide biosynthesis co-chaperone (DPH4) (1); Protein biosynthesis > translation elongation > eEF2 mRNA-translocation factor activity > regulatory eEF2 diphthamide-modification > diphthine methyl ester synthase (DPH5) (1); Protein biosynthesis > translation elongation > eEF2 mRNA-translocation factor activity > regulatory eEF2 diphthamide-modification > diphthamide synthetase (DPH6) (2); Protein biosynthesis > translation elongation > eEF2 mRNA-translocation factor activity > regulatory eEF2 diphthamide-modification > diphthine amidation accessory protein (DPH7) (1)

Protein biosynthesis > translation elongation > eEF2 mRNA-translocation factor activity > regulatory eEF2 diphthamide-modification > diphthamide biosynthesis protein (DPH1) (1):
- LOC102581184 (diphthamide biosynthesis protein 1)

Protein biosynthesis > translation elongation > eEF2 mRNA-translocation factor activity > regulatory eEF2 diphthamide-modification > diphthamide biosynthesis protein (DPH2) (1):
LOC102595478

Protein biosynthesis > translation elongation > eEF2 mRNA-translocation factor activity > regulatory eEF2 diphthamide-modification > diphthamide biosynthesis chaperone (DPH3) (2):
- PGSC0003DMG400006221
- PGSC0003DMG400028142

Protein biosynthesis > translation elongation > eEF2 mRNA-translocation factor activity > regulatory eEF2 diphthamide-modification > diphthamide biosynthesis co-chaperone (DPH4) (1):
LOC102603682

Protein biosynthesis > translation elongation > eEF2 mRNA-translocation factor activity > regulatory eEF2 diphthamide-modification > diphthine methyl ester synthase (DPH5) (1):
- LOC102593085 (probable diphthine methyl ester synthase)

Protein biosynthesis > translation elongation > eEF2 mRNA-translocation factor activity > regulatory eEF2 diphthamide-modification > diphthamide synthetase (DPH6) (2):
LOC102584229, PGSC0003DMG400019115

Protein biosynthesis > translation elongation > eEF2 mRNA-translocation factor activity > regulatory eEF2 diphthamide-modification > diphthine amidation accessory protein (DPH7) (1):
- PGSC0003DMG400028373
